Cell cycle organisation > DNA replication > endoreduplication > somatic DNA topoisomerase VI complex > subunit TOP6B
Solanum lycopersicum, MapMan bin assignment (PLAZA 5.0)

Identifier: 13.2.6.1.2
Parent bin: Cell cycle organisation > DNA replication > endoreduplication > somatic DNA topoisomerase VI complex

Genes assigned to this bin (6):
- Solyc11g028350.1
- LOC101263928 (DNA topoisomerase 6 subunit B)
- Solyc11g028310.3
- Solyc12g036030.1
- Solyc11g028340.3
- Solyc11g028330.2
